A KEGG organism pathway
Organism: Actinoplanes friuliensis (Prokaryotes > Bacteria > Actinomycetota > Actinoplanes)
Genes are placed on KEGG's reference pathway by orthology. The organism may not use every step.

[Reaction sequence 1]
Step 1: UDP => dUDP. dUDP + Thioredoxin disulfide + H2O <=> Thioredoxin + UDP (R02018, EC 1.17.4.1). Catalysed by ribonucleoside-diphosphate reductase alpha chain: AFR_35675, AFR_35505; ribonucleoside-diphosphate reductase beta chain: AFR_35680.
Step 2: dUDP <=> dUTP. ATP + dUDP <=> ADP + dUTP (R02331, EC 2.7.4.6). Catalysed by nucleoside-diphosphate kinase: ndk (AFR_07610).
Step 3: dUTP => dUMP. dUTP + H2O <=> dUMP + Diphosphate (R02100, EC 3.6.1.23). Catalysed by dUTP diphosphatase: dut (AFR_35295).
Step 4: dUMP => dTMP. dUMP + 5,10-Methylenetetrahydrofolate <=> Dihydrofolate + dTMP (R02101, EC 2.1.1.45). Catalysed by thymidylate synthase: AFR_35135.
Step 5: dTMP => dTDP. ATP + dTMP <=> ADP + dTDP (R02094, EC 2.7.4.9). Catalysed by dTMP kinase: AFR_01925, AFR_07070.
Step 6: dTDP <=> dTTP. ATP + dTDP <=> ADP + dTTP (R02093, EC 2.7.4.6). Catalysed by nucleoside-diphosphate kinase: ndk.

[Reaction sequence 2]
Step 1: UMP <=> UDP. ATP + UMP <=> ADP + UDP (R00158, EC 2.7.4.22). Catalysed by uridylate kinase: AFR_36210.
Step 2: UDP <=> UTP. ATP + UDP <=> ADP + UTP (R00156, EC 2.7.4.6). Catalysed by nucleoside-diphosphate kinase: ndk.
Step 3: UTP => CTP. ATP + UTP + Ammonia <=> ADP + Orthophosphate + CTP (R00571, EC 6.3.4.2). Catalysed by CTP synthase: pyrG (AFR_29895). Alternatively: ATP + UTP + L-Glutamine + H2O <=> ADP + Orthophosphate + CTP + L-Glutamate (R00573, EC 6.3.4.2). Catalysed by CTP synthase: pyrG.
Step 4: CTP <=> CDP. ATP + CDP <=> ADP + CTP (R00570, EC 2.7.4.6). Catalysed by nucleoside-diphosphate kinase: ndk.

[Reaction sequence 3]
Step 1: ADP => dADP. dADP + Thioredoxin disulfide + H2O <=> Thioredoxin + ADP (R02017, EC 1.17.4.1). Catalysed by ribonucleoside-diphosphate reductase alpha chain: AFR_35675, AFR_35505; ribonucleoside-diphosphate reductase beta chain: AFR_35680.
Step 2: dADP => dATP. ATP + dADP <=> ADP + dATP (R01137, EC 2.7.4.6). Catalysed by nucleoside-diphosphate kinase: ndk.
Step 3: New starting compound: GDP => dGDP. dGDP + Thioredoxin disulfide + H2O <=> GDP + Thioredoxin (R02019, EC 1.17.4.1). Catalysed by ribonucleoside-diphosphate reductase alpha chain: AFR_35675, AFR_35505; ribonucleoside-diphosphate reductase beta chain: AFR_35680.
Step 4: dGDP => dGTP. ATP + dGDP <=> ADP + dGTP (R01857, EC 2.7.4.6). Catalysed by nucleoside-diphosphate kinase: ndk.
Step 5: New starting compound: CDP => dCDP. dCDP + Thioredoxin disulfide + H2O <=> Thioredoxin + CDP (R02024, EC 1.17.4.1). Catalysed by ribonucleoside-diphosphate reductase alpha chain: AFR_35675, AFR_35505; ribonucleoside-diphosphate reductase beta chain: AFR_35680.
Step 6: dCDP <=> dCTP. ATP + dCDP <=> ADP + dCTP (R02326, EC 2.7.4.6). Catalysed by nucleoside-diphosphate kinase: ndk.
Step 7: New starting compound: UDP => dUDP. Reaction R02018 (AFR_35675, AFR_35505, AFR_35680), as in step 1 of reaction sequence 1.
Step 8: dUDP <=> dUTP. Reaction R02331 (ndk), as in step 2 of reaction sequence 1.

[Reaction sequence 4]
Step 1: L-Glutamine => Carbamoyl phosphate. 2 ATP + L-Glutamine + HCO3- + H2O <=> 2 ADP + Orthophosphate + L-Glutamate + Carbamoyl phosphate (R00575, EC 6.3.5.5). Catalysed by carbamoyl-phosphate synthase large subunit: AFR_30615; carbamoyl-phosphate synthase small subunit: AFR_30620.
Step 2: Carbamoyl phosphate => N-Carbamoyl-L-aspartate. Carbamoyl phosphate + L-Aspartate <=> Orthophosphate + N-Carbamoyl-L-aspartate (R01397, EC 2.1.3.2). Catalysed by aspartate carbamoyltransferase catalytic subunit: pyrB (AFR_30630).
Step 3: N-Carbamoyl-L-aspartate <=> (S)-Dihydroorotate. (S)-Dihydroorotate + H2O <=> N-Carbamoyl-L-aspartate (R01993, EC 3.5.2.3). Catalysed by dihydroorotase: AFR_30890, pyrC (AFR_30625).
Step 4: (S)-Dihydroorotate <=> Orotate. (S)-Dihydroorotate + Quinone <=> Orotate + Hydroquinone (R01868, EC 1.3.5.2). Catalysed by dihydroorotate dehydrogenase: AFR_30610.
Step 5: Orotate + 5-Phospho-alpha-D-ribose 1-diphosphate <=> Orotidine 5'-phosphate. Orotidine 5'-phosphate + Diphosphate <=> Orotate + 5-Phospho-alpha-D-ribose 1-diphosphate (R01870, EC 2.4.2.10). Catalysed by orotate phosphoribosyltransferase: AFR_41705.
Step 6: Orotidine 5'-phosphate => UMP. Orotidine 5'-phosphate <=> UMP + CO2 (R00965, EC 4.1.1.23). Catalysed by orotidine-5'-phosphate decarboxylase: pyrF (AFR_30600).

[Reaction sequence 5 (genes listed for only part of it)]
Step 1: Uracil <=> 5,6-Dihydrouracil. Reaction R00978 or R00977. No gene is listed for this step.
Step 2: 5,6-Dihydrouracil <=> 3-Ureidopropionate. 5,6-Dihydrouracil + H2O <=> 3-Ureidopropionate (R02269, EC 3.5.2.2). Catalysed by dihydropyrimidinase: AFR_27555.
Step 3: 3-Ureidopropionate => beta-Alanine. 3-Ureidopropionate + H2O <=> beta-Alanine + CO2 + Ammonia (R00905, EC 3.5.1.6). Catalysed by beta-ureidopropionase: AFR_27550; beta-ureidopropionase / N-carbamoyl-L-amino-acid hydrolase: AFR_06420.
Step 4: New starting compound: Thymine <=> (R)-5,6-Dihydrothymine. Reaction R01415 or R11026. No gene is listed for this step.
Step 5: (R)-5,6-Dihydrothymine <=> (R)-3-Ureidoisobutyrate. (R)-5,6-Dihydrothymine + H2O <=> (R)-3-Ureidoisobutyrate (R03055, EC 3.5.2.2). Catalysed by dihydropyrimidinase: AFR_27555.
Step 6: (R)-3-Ureidoisobutyrate => (R)-3-Amino-2-methylpropanoate. (R)-3-Ureidoisobutyrate + H2O <=> (R)-3-Amino-2-methylpropanoate + CO2 + Ammonia (R04666, EC 3.5.1.6). Catalysed by beta-ureidopropionase: AFR_27550; beta-ureidopropionase / N-carbamoyl-L-amino-acid hydrolase: AFR_06420.

[Further reactions]
3-Oxopropanoate => 3-Hydroxypropanoate. 3-Hydroxypropanoate + NADP+ <=> 3-Oxopropanoate + NADPH + H+ (R09289, EC 1.1.1.-). Catalysed by 3-hydroxypropanoate dehydrogenase: AFR_23125.
Uracil => UMP. UMP + Diphosphate <=> Uracil + 5-Phospho-alpha-D-ribose 1-diphosphate (R00966, EC 2.4.2.9). Catalysed by uracil phosphoribosyltransferase: AFR_39495; pyrimidine operon attenuation protein / uracil phosphoribosyltransferase: AFR_30635.
UMP => Uridine. UMP + H2O <=> Uridine + Orthophosphate (R00963, EC 3.1.3.5). Catalysed by 5'-nucleotidase: AFR_05065, AFR_42125; 5'-nucleotidase: AFR_11060; 5'/3'-nucleotidase: AFR_08595.
Uridine => UMP. ATP + Uridine <=> ADP + UMP (R00964, EC 2.7.1.48). Catalysed by uridine kinase: AFR_09170.
Uracil <=> Pseudouridine 5'-phosphate. Uracil + D-Ribose 5-phosphate <=> Pseudouridine 5'-phosphate + H2O (R01055, EC 4.2.1.70). Catalysed by pseudouridylate synthase: AFR_35350.
Uridine => UMP. UTP + Uridine <=> UDP + UMP (R00967). Catalysed by uridine kinase: AFR_09170.
Uridine => UMP. GTP + Uridine <=> GDP + UMP (R00968, EC 2.7.1.48). Catalysed by uridine kinase: AFR_09170.
Uridine => UMP. ITP + Uridine <=> IDP + UMP (R00970). Catalysed by uridine kinase: AFR_09170.
Uridine => Uracil. Uridine + H2O <=> Uracil + D-Ribose (R01080, EC 3.2.2.3). Catalysed by inosine/uridine nucleosidase: AFR_15095.
Uridine => UMP. dGTP + Uridine <=> dGDP + UMP (R01880). Catalysed by uridine kinase: AFR_09170.
Uridine => UMP. dTTP + Uridine <=> dTDP + UMP (R02097). Catalysed by uridine kinase: AFR_09170.
Uridine => UMP. dCTP + Uridine <=> dCDP + UMP (R02327). Catalysed by uridine kinase: AFR_09170.
Uridine => UMP. dUTP + Uridine <=> dUDP + UMP (R02332). Catalysed by uridine kinase: AFR_09170.
dUMP => dUDP. ATP + dUMP <=> ADP + dUDP (R02098, EC 2.7.4.9). Catalysed by dTMP kinase: AFR_01925, AFR_07070.
dUMP => Deoxyuridine. dUMP + H2O <=> Deoxyuridine + Orthophosphate (R02102, EC 3.1.3.5). Catalysed by 5'-nucleotidase: AFR_05065, AFR_42125; 5'-nucleotidase: AFR_11060; 5'/3'-nucleotidase: AFR_08595.
Deoxyuridine <=> Uracil. Deoxyuridine + Orthophosphate <=> Uracil + 2-Deoxy-D-ribose 1-phosphate (R02484, EC 2.4.2.4). Catalysed by thymidine phosphorylase: deoA (AFR_39565).
dTMP => Thymidine. dTMP + H2O <=> Thymidine + Orthophosphate (R01569, EC 3.1.3.5). Catalysed by 5'-nucleotidase: AFR_05065, AFR_42125; 5'-nucleotidase: AFR_11060; 5'/3'-nucleotidase: AFR_08595.
Thymidine <=> Thymine + 2-Deoxy-D-ribose 1-phosphate. Thymidine + Orthophosphate <=> Thymine + 2-Deoxy-D-ribose 1-phosphate (R01570, EC 2.4.2.4). Catalysed by thymidine phosphorylase: deoA.
dTTP => dTMP. dTTP + H2O <=> dTMP + Diphosphate (R11323, EC 3.6.1.-). Catalysed by nucleoside triphosphate pyrophosphatase: AFR_39365.
UTP => UMP. UTP + H2O <=> UMP + Diphosphate (R00662, EC 3.6.1.-). Catalysed by nucleoside triphosphate pyrophosphatase: AFR_39365.
CTP => CMP. CTP + H2O <=> CMP + Diphosphate (R00515, EC 3.6.1.-). Catalysed by nucleoside triphosphate pyrophosphatase: AFR_39365.
Cytidine => CMP. ATP + Cytidine <=> ADP + CMP (R00513, EC 2.7.1.48). Catalysed by uridine kinase: AFR_09170.
CMP => Cytidine. CMP + H2O <=> Cytidine + Orthophosphate (R00511, EC 3.1.3.5). Catalysed by 5'-nucleotidase: AFR_05065, AFR_42125; 5'-nucleotidase: AFR_11060; 5'/3'-nucleotidase: AFR_08595.
Cytidine => CMP. UTP + Cytidine <=> UDP + CMP (R00516). Catalysed by uridine kinase: AFR_09170.
CMP <=> CDP. ATP + CMP <=> ADP + CDP (R00512, EC 2.7.4.25). Catalysed by CMP/dCMP kinase: cmk (AFR_29625).
dCMP => Deoxycytidine. dCMP + H2O <=> Deoxycytidine + Orthophosphate (R01664, EC 3.1.3.5). Catalysed by 5'-nucleotidase: AFR_05065, AFR_42125; 5'-nucleotidase: AFR_11060; 5'/3'-nucleotidase: AFR_08595.
dCMP <=> dCDP. ATP + dCMP <=> ADP + dCDP (R01665, EC 2.7.4.25). Catalysed by CMP/dCMP kinase: cmk.
2'-Deoxy-5-hydroxymethylcytidine-5'-diphosphate => 2'-Deoxy-5-hydroxymethylcytidine-5'-triphosphate. 2'-Deoxy-5-hydroxymethylcytidine-5'-diphosphate + ATP <=> 2'-Deoxy-5-hydroxymethylcytidine-5'-triphosphate + ADP (R00139, EC 2.7.4.6). Catalysed by nucleoside-diphosphate kinase: ndk.
Deoxycytidine => Deoxyuridine. Deoxycytidine + H2O <=> Deoxyuridine + Ammonia (R02485, EC 3.5.4.5). Catalysed by cytidine deaminase: AFR_39570.
dCTP => dUTP. dCTP + H2O <=> dUTP + Ammonia (R02325, EC 3.5.4.13). Catalysed by dCTP deaminase: dcd (AFR_00385).
Cytidine => CMP. GTP + Cytidine <=> GDP + CMP (R00517, EC 2.7.1.48). Catalysed by uridine kinase: AFR_09170.
Cytidine => CMP. dATP + Cytidine <=> dADP + CMP (R01548). Catalysed by uridine kinase: AFR_09170.
Cytidine => Uridine. Cytidine + H2O <=> Uridine + Ammonia (R01878, EC 3.5.4.5). Catalysed by cytidine deaminase: AFR_39570.
Cytidine => CMP. dGTP + Cytidine <=> dGDP + CMP (R02091). Catalysed by uridine kinase: AFR_09170.
Cytidine => CMP. dCTP + Cytidine <=> dCDP + CMP (R02371). Catalysed by uridine kinase: AFR_09170.
Cytidine => CMP. dUTP + Cytidine <=> dUDP + CMP (R02372). Catalysed by uridine kinase: AFR_09170.
2',3'-Cyclic UMP => 3'-UMP. 2',3'-Cyclic UMP + H2O <=> 3'-UMP (R03538, EC 3.1.4.16). Catalysed by 2',3'-cyclic-nucleotide 2'-phosphodiesterase / 3'-nucleotidase: AFR_08555.
3'-UMP => Uridine. 3'-UMP + H2O <=> Uridine + Orthophosphate (R01877, EC 3.1.3.6). Catalysed by 2',3'-cyclic-nucleotide 2'-phosphodiesterase / 3'-nucleotidase: AFR_08555; 5'/3'-nucleotidase: AFR_08595.
2',3'-Cyclic CMP => 3'-CMP. 2',3'-Cyclic CMP + H2O <=> 3'-CMP (R03929, EC 3.1.4.16). Catalysed by 2',3'-cyclic-nucleotide 2'-phosphodiesterase / 3'-nucleotidase: AFR_08555.
3'-CMP => Cytidine. 3'-CMP + H2O <=> Cytidine + Orthophosphate (R02370, EC 3.1.3.6). Catalysed by 2',3'-cyclic-nucleotide 2'-phosphodiesterase / 3'-nucleotidase: AFR_08555; 5'/3'-nucleotidase: AFR_08595.

The pathway described above: Pyrimidine metabolism - Actinoplanes friuliensis
KEGG pathway afs00240
Class: Metabolism > Nucleotide metabolism

[Modules complete in this genome]
Pyrimidine ribonucleotide biosynthesis, UMP => UDP/UTP,CDP/CTP (M00052)
Deoxyribonucleotide biosynthesis, ADP/GDP/CDP/UDP => dATP/dGTP/dCTP/dUTP (M00053)
Pyrimidine deoxyribonucleotide biosynthesis, UDP => dTTP (M00938)
